Protein translocation > nucleus > nucleocytoplasmic transport > nuclear pore complex (NPC)
Selaginella moellendorffii, MapMan bin assignment (PLAZA 5.0)

Identifier: 23.5.1.1
Parent bin: Protein translocation > nucleus > nucleocytoplasmic transport
Child terms with annotated genes: Protein translocation > nucleus > nucleocytoplasmic transport > nuclear pore complex (NPC) > outer ring (11); Protein translocation > nucleus > nucleocytoplasmic transport > nuclear pore complex (NPC) > inner ring (4); Protein translocation > nucleus > nucleocytoplasmic transport > nuclear pore complex (NPC) > linker subcomplex (1); Protein translocation > nucleus > nucleocytoplasmic transport > nuclear pore complex (NPC) > transmembrane ring (3); Protein translocation > nucleus > nucleocytoplasmic transport > nuclear pore complex (NPC) > nuclear basket (2); Protein translocation > nucleus > nucleocytoplasmic transport > nuclear pore complex (NPC) > central subcomplex (2); Protein translocation > nucleus > nucleocytoplasmic transport > nuclear pore complex (NPC) > cytoplasmic filaments (1)

Protein translocation > nucleus > nucleocytoplasmic transport > nuclear pore complex (NPC) > outer ring (11):
- SMO069G0001
- SMO116G0186
- SMO133G0039
- SMO147G0195
- SMO147G0311
- SMO239G0052
- SMO304G0023
- SMO351G0158
- SMO356G0217
- SMO367G0193
- SMO367G0807

Protein translocation > nucleus > nucleocytoplasmic transport > nuclear pore complex (NPC) > inner ring (4):
SMO171G0108, SMO347G0235, SMO306G0002, SMO270G0006

Protein translocation > nucleus > nucleocytoplasmic transport > nuclear pore complex (NPC) > linker subcomplex (1):
- SMO203G0013

Protein translocation > nucleus > nucleocytoplasmic transport > nuclear pore complex (NPC) > transmembrane ring (3):
SMO144G0155, SMO145G0002, SMO358G0536

Protein translocation > nucleus > nucleocytoplasmic transport > nuclear pore complex (NPC) > nuclear basket (2):
SMO203G0250, SMO351G0411

Protein translocation > nucleus > nucleocytoplasmic transport > nuclear pore complex (NPC) > central subcomplex (2):
- SMO144G0168
- SMO367G0807

Protein translocation > nucleus > nucleocytoplasmic transport > nuclear pore complex (NPC) > cytoplasmic filaments (1):
SMO167G0064
